GMP biosynthesis in Candidatus Planktophila vernalis

Class: Purine metabolism. Proteins placed by automatic annotation (unreviewed entries).

Sub-pathway: GMP from XMP (L-Gln route)
Step 1 of 1: GMP synthase (glutamine-hydrolyzing) (EC 6.3.5.2). Genes: guaA (A7sIIA15_05875, A0A249KUC3)
  XMP + L-glutamine + ATP + H2O = GMP + L-glutamate + AMP + diphosphate + 2 H(+) [RHEA:11680]
